MapMan bin: Chromatin organisation > nucleosome remodeling > ISWI chromatin remodeling complexes > shared ATPase component (CHR11/CHR17)
Species: Beta vulgaris subsp. vulgaris
Database: MapMan bin assignment (MapMan store resource 534)
Identifier: 12.4.2.1
Parent bin: Chromatin organisation > nucleosome remodeling > ISWI chromatin remodeling complexes

Genes assigned to this bin (1):
- bv_003790_gwty
